Carbamoyl phosphate degradation in Thermoanaerobacter wiegelii Rt8.B1

Class: Metabolic intermediate metabolism. Proteins placed by automatic annotation (unreviewed entries).

Sub-pathway: CO(2) and NH(3) from carbamoyl phosphate
Step 1 of 1: carbamate kinase (EC 2.7.2.2). Genes: Thewi_0604 (G2MS27)
  hydrogencarbonate + NH4(+) + ATP = carbamoyl phosphate + ADP + H2O + H(+) [RHEA:10152]
